Ubiquinone and other terpenoid-quinone biosynthesis in Zymoseptoria brevis
Subsystem of Zymoseptoria_brevis_gca_000966595.ASM96659v1-M-810.5470989025156 (icakin/zt-temperature-prothioconazole), a genome-scale metabolic model of Zymoseptoria brevis. It holds 7 reactions and 6 genes.
The model file names no subsystems; reactions are grouped by the subsystem or pathway that their identifiers have in BiGG, VMH, KEGG or MetaCyc, so a group may be only a fragment of its pathway.

reaction | equation | compartment | EC | gene rule | PMID
4-Hydroxyphenylpyruvate:oxygen oxidoreductase (hydroxylating.decarboxylating) (1.13.11.27) | 3-(4-hydroxyphenyl)pyruvate + dioxygen -> CO2 + homogentisate | cytosol | 1.13.11.27 | KJX99470 | -
S-adenosyl-L-methionine:3-hexaprenyl-4.5-dihydroxylate O-methyltransferase (2.1.1.114) | 3-hexaprenyl-4,5-dihydroxybenzoate + S-adenosyl-L-methionine zwitterion -> 3-hexaprenyl-4-hydroxy-5-methoxybenzoate + S-adenosyl-L-homocysteine zwitterion + H+ | mitochondrion | 2.1.1.114 | KJY00055 | -
carboxy lyase (4.1.1.-) | 3-hexaprenyl-4-hydroxy-5-methoxybenzoate -> 2-hexaprenyl-6-methoxyphenol + CO2 | mitochondrion | 4.1.1.- | - | -
(2.1.1.201) | 2-Hexaprenyl-6-methoxy-1,4-benzoquinone + S-adenosyl-L-methionine zwitterion -> 2-hexaprenyl-6-methoxy-3-methyl-1,4-benzoquinone + S-adenosyl-L-homocysteine zwitterion + 2 H+ | mitochondrion | 2.1.1.201 | KJX93377 | -
S-adenosyl-L-methionine:2-hexaprenyl-3-methyl-5-hydroxy-6-methoxy-1.4-benzoquinone 3-O-methyltransferase (2.1.1.64) | 2-hexaprenyl-5-hydroxy-6-methoxy-3-methyl-1,4-benzoquinone + S-adenosyl-L-methionine zwitterion -> S-adenosyl-L-homocysteine zwitterion + 2 H+ + ubiquinone-6 | mitochondrion | 2.1.1.64 | KJY00055 | -
all-trans-hexaprenyl diphosphate:4-hydroxybenzoate hexaprenyltransferase (2.5.1.39) | 4-hydroxybenzoate + all-trans-hexaprenyl diphosphate -> 3-hexaprenyl-4-aminobenzoate + diphosphate(3-) | mitochondrion | 2.5.1.39 | KJX99938 | -
L-tyrosine:2-oxoglutarate aminotransferase (2.6.1.1|2.6.1.5|2.6.1.9|2.6.1.57) | 3-(4-hydroxyphenyl)pyruvate + L-glutamate <-> 2-oxoglutarate + L-tyrosine zwitterion | cytosol | 2.6.1.1, 2.6.1.5, 2.6.1.9, 2.6.1.57 | KJY01211 or KJY00823 | -

Genes: KJX99470, KJY00055, KJX93377, KJX99938, KJY01211, KJY00823